Organism: Candidatus Koribacter versatilis Ellin345, genome GCF_000014005.1 (Acidobacteriota); 15 of 15 orthologous groups of one pathway present.

- AccA, Acetyl-CoA carboxylase alpha subunit (COG0825; EC 6.4.1.2): ACID345_RS14160 (WP_320408712.1, 364 aa)
- AccB, Biotin carboxyl carrier protein (COG0511): ACID345_RS00790 (WP_011520961.1, 167 aa), ACID345_RS16980 (WP_011524088.1, 164 aa)
- AccC, Biotin carboxylase (COG0439; EC 6.3.4.14): ACID345_RS16975 (WP_011524087.1, 451 aa)
- AccD, Acetyl-CoA carboxylase beta subunit (COG0777; EC 6.4.1.2): ACID345_RS24480 (WP_011525497.1, 281 aa)
- FabD, Malonyl CoA-acyl carrier protein transacylase (COG0331; EC 2.3.1.39): ACID345_RS23785 (WP_011525370.1, 321 aa)
- FabH, 3-oxoacyl-[acyl-carrier-protein] synthase III (COG0332; EC 2.3.1.41;EC 2.3.1.180): ACID345_RS10375 (WP_011522819.1, 333 aa)
- FabG, 3-oxoacyl-[acyl-carrier-protein] reductase (COG1028; EC 1.1.1.100): ACID345_RS00135 (WP_011520833.1, 249 aa), ACID345_RS00630 (WP_011520929.1, 256 aa), ACID345_RS01075 (WP_011521018.1, 235 aa), ACID345_RS01360 (WP_011521072.1, 248 aa), ACID345_RS01715 (WP_011521141.1, 285 aa), ACID345_RS02360 (WP_011521272.1, 2772 aa), ACID345_RS03290 (WP_011521449.1, 252 aa), ACID345_RS03295 (WP_011521450.1, 271 aa), ACID345_RS07070 (WP_011522178.1, 245 aa), ACID345_RS08245 (WP_011522410.1, 231 aa), ACID345_RS11675 (WP_011523068.1, 244 aa), ACID345_RS14675 (WP_011523648.1, 273 aa), ACID345_RS18150 (WP_011524309.1, 255 aa), ACID345_RS19365 (WP_011524538.1, 252 aa), ACID345_RS22400 (WP_011525106.1, 257 aa)
- FabA, 3-hydroxymyristoyl/3-hydroxydecanoyl-[acyl carrier protein] dehydratase (COG0764; EC 4.2.1.59): ACID345_RS01205 (WP_011521043.1, 166 aa)
- FabI, Enoyl-[acyl-carrier-protein] reductase (COG0623; EC 1.3.1.9): ACID345_RS16935 (WP_011524079.1, 256 aa)
- FabB, 3-oxoacyl-[acyl-carrier-protein] synthase (COG0304; EC 2.3.1.41): ACID345_RS02360 (WP_011521272.1, 2772 aa), ACID345_RS12220 (WP_011523172.1, 416 aa), ACID345_RS23450 (WP_011525303.1, 415 aa)
- PaaJ, Acetyl-CoA acetyltransferase (COG0183; EC 2.3.1.9): ACID345_RS12735 (WP_011523272.1, 391 aa), ACID345_RS16730 (WP_011524039.1, 399 aa), ACID345_RS18055 (WP_011524292.1, 397 aa)
- FadB, 3-hydroxyacyl-CoA dehydrogenase (COG1250; EC 1.1.1.35): ACID345_RS06235 (WP_011522016.1, 293 aa), ACID345_RS12730 (WP_011523271.1, 806 aa), ACID345_RS14235 (WP_011523563.1, 278 aa), ACID345_RS22495 (WP_011525125.1, 282 aa)
- CaiD, Enoyl-CoA hydratase/carnithine racemase (COG1024; EC 4.2.1.17;EC 4.2.1.149): ACID345_RS06240 (WP_011522017.1, 260 aa), ACID345_RS06495 (WP_011522066.1, 265 aa), ACID345_RS07345 (WP_011522230.1, 260 aa), ACID345_RS07370 (WP_011522234.1, 191 aa), ACID345_RS12730 (WP_011523271.1, 806 aa), ACID345_RS20450 (WP_011524744.1, 281 aa), ACID345_RS20900 (WP_011524826.1, 290 aa)
- CaiA, Acyl-CoA dehydrogenase (COG1960; EC 1.3.99.-): ACID345_RS02355 (WP_011521271.1, 560 aa), ACID345_RS03115 (WP_011521417.1, 392 aa), ACID345_RS05800 (WP_011521936.1, 392 aa), ACID345_RS12215 (WP_011523171.1, 380 aa), ACID345_RS12740 (WP_011523273.1, 597 aa)
- AcpP, Acyl carrier protein (COG0236): ACID345_RS02105 (WP_011521221.1, 80 aa), ACID345_RS02360 (WP_011521272.1, 2772 aa), ACID345_RS03770 (WP_011521540.1, 83 aa), ACID345_RS14735 (WP_011523660.1, 918 aa), ACID345_RS15310 (WP_011523771.1, 854 aa), ACID345_RS23445 (WP_011525302.1, 81 aa)

Pathway or system: Fatty acids biosynthesis.
